Organism: Paraburkholderia phymatum STM815. Proteins placed by automatic annotation (unreviewed entries).

Member: cysteine desulfurase (EC 2.8.1.7). Genes: iscS (Bphy_1458, B2JIY9)
  (sulfur carrier)-H + L-cysteine = (sulfur carrier)-SH + L-alanine [RHEA:43892]

Pathway: iron-sulfur cluster biosynthesis (cofactor biosynthesis) in Paraburkholderia phymatum STM815.
